One subsystem of EMBL GEMs Helicobacter suis HS1, a genome-scale metabolic model of Helicobacter suis HS1: 45 reactions and 17 genes.
The model file names no subsystems; reactions are grouped by the subsystem or pathway that their identifiers have in BiGG, VMH, KEGG or MetaCyc, so a group may be only a fragment of its pathway.

reaction | equation | compartment | EC | gene rule | PMID
4-hydroxy-L-threonine transport | 4-Hydroxy-L-threonine [extracellular space] <-> 4-Hydroxy-L-threonine [periplasm] | several | - | - | -
5 Methylthio D ribose transport inout via proton symport | 5-Methylthio-D-ribose [extracellular space] + H+ [extracellular space] <-> 5-Methylthio-D-ribose [cytosol] + H+ [cytosol] | several | - | - | -
L arabinitol transport via passive diffusion | L Arabinitol [extracellular space] <-> L Arabinitol [cytosol] | several | - | - | -
4 aminobenzoate extracellular to cytosol | 4-Aminobenzoate [extracellular space] <-> 4-Aminobenzoate [cytosol] | several | - | - | -
L asparagine reversible transport via proton symport | L-Asparagine [extracellular space] + H+ [extracellular space] <-> L-Asparagine [cytosol] + H+ [cytosol] | several | - | WP_006564508.1 | -
L aspartate reversible transport via proton symport | L-Aspartate [extracellular space] + H+ [extracellular space] <-> L-Aspartate [cytosol] + H+ [cytosol] | several | - | WP_006564508.1 | -
Cadmium transport out via ABC system | ATP [cytosol] + Cadmium [cytosol] + H2O [cytosol] -> ADP [cytosol] + H+ [cytosol] + Phosphate [cytosol] + Cadmium [extracellular space] | several | 3.6.3.46 | WP_006564375.1 | -
Citrate transport in via Ni complex | Citrate [extracellular space] + H+ [extracellular space] + Nickel [extracellular space] -> Citrate [cytosol] + H+ [cytosol] + Nickel [cytosol] | several | - | - | -
Citrate transport in via Zn complex | Citrate [extracellular space] + H+ [extracellular space] + Zinc [extracellular space] -> Citrate [cytosol] + H+ [cytosol] + Zinc [cytosol] | several | - | - | -
Cobalt (Co+2) transport via diffusion (extracellular to cytoplasm) | Co2+ [cytosol] <-> Co2+ [extracellular space] | several | - | - | -
Copper export via ATPase | ATP [cytosol] + Cu2+ [cytosol] + H2O [cytosol] -> ADP [cytosol] + H+ [cytosol] + Phosphate [cytosol] + Cu2+ [extracellular space] | several | 3.6.3.4 | WP_040499121.1 | -
D-alanine transport via proton symport | D-Alanine [extracellular space] + H+ [extracellular space] <-> D-Alanine [cytosol] + H+ [cytosol] | several | - | HXS61_RS01775 [WP_006563855_1] | -
Dodecanoate transport via proton symport | Dodecanoate (n-C12:0) [periplasm] + H+ [periplasm] -> Dodecanoate (n-C12:0) [cytosol] + H+ [cytosol] | several | - | - | -
D-serine transport via proton symport | H+ [extracellular space] + D-Serine [extracellular space] <-> H+ [cytosol] + D-Serine [cytosol] | several | - | HXS61_RS01775 [WP_006563855_1] | -
Iron (II) transport via ABC system | ATP [cytosol] + H2O [cytosol] + Fe2+ [extracellular space] -> ADP [cytosol] + Fe2+ [cytosol] + H+ [cytosol] + Phosphate [cytosol] | several | - | WP_006564228.1 or WP_006564457.1 | -
Iron  III  dicitrate transport via ABC system | ATP [cytosol] + H2O [cytosol] + 2 Citrate [extracellular space] + Fe3+ [extracellular space] -> ADP [cytosol] + 2 Citrate [cytosol] + Fe3+ [cytosol] + H+ [cytosol] + Phosphate [cytosol] | several | - | WP_006563888.1 or WP_050780229.1 | -
D-fructose transport via PEP:Pyr PTS | Phosphoenolpyruvate [cytosol] + D-Fructose [extracellular space] -> D-Fructose 1-phosphate [cytosol] + Pyruvate [cytosol] | several | - | - | -
Glucose 1 phosphate transport via phosphate antiport | 2 Phosphate [cytosol] + D-Glucose 1-phosphate [extracellular space] -> D-Glucose 1-phosphate [cytosol] + 2 Phosphate [extracellular space] | several | - | - | -
Glucose-6-phosphate transport via phosphate antiport | 2 Phosphate [cytosol] + D-Glucose 6-phosphate [extracellular space] -> D-Glucose 6-phosphate [cytosol] + 2 Phosphate [extracellular space] | several | - | - | -
D-glucuronate transport via proton symport, reversible | D-Glucuronate [extracellular space] + H+ [extracellular space] <-> D-Glucuronate [cytosol] + H+ [cytosol] | several | - | - | -
L-glutamine transport via ABC system | ATP [cytosol] + H2O [cytosol] + L-Glutamine [extracellular space] -> ADP [cytosol] + L-Glutamine [cytosol] + H+ [cytosol] + Phosphate [cytosol] | several | 3.6.3.21 | WP_006564037.1 and WP_006564038.1 and WP_006564039.1 and HXS61_RS02720 [WP_006564040_1] | -
Hexadecanoate transport via proton symport | H+ [periplasm] + Hexadecanoate (n-C16:0) [periplasm] -> H+ [cytosol] + Hexadecanoate (n-C16:0) [cytosol] | several | - | - | -
L histidine reversible transport via proton symport | H+ [extracellular space] + L-Histidine [extracellular space] <-> H+ [cytosol] + L-Histidine [cytosol] | several | - | - | -
Isocitrate transport in via Mg complex | H+ [extracellular space] + Magnesium [extracellular space] + Isocitrate [extracellular space] -> H+ [cytosol] + Isocitrate [cytosol] + Magnesium [cytosol] | several | - | - | -
Indoleacetaldehyde transport  extracellular | Indole 3 acetaldehyde [cytosol] <-> Indole 3 acetaldehyde [extracellular space] | several | - | - | -
L isoleucine reversible transport via proton symport | H+ [extracellular space] + L-Isoleucine [extracellular space] <-> H+ [cytosol] + L-Isoleucine [cytosol] | several | - | WP_006564522.1 and WP_040499117.1 | -
L leucine reversible transport via proton symport | H+ [extracellular space] + L-Leucine [extracellular space] <-> H+ [cytosol] + L-Leucine [cytosol] | several | - | WP_006564522.1 and WP_040499117.1 | -
L-leucine transport in via sodium symport | L-Leucine [periplasm] + Sodium [periplasm] <-> L-Leucine [cytosol] + Sodium [cytosol] | several | - | - | -
Malate HNa lactate antiporter | L-Lactate [cytosol] + Sodium [cytosol] + 2 H+ [extracellular space] + L-Malate [extracellular space] -> 2 H+ [cytosol] + L-Malate [cytosol] + L-Lactate [extracellular space] + Sodium [extracellular space] | several | - | HXS61_RS03785 [WP_034376132_1] | -
L malate reversible transport via proton symport | H+ [extracellular space] + L-Malate [extracellular space] <-> H+ [cytosol] + L-Malate [cytosol] | several | - | WP_006564508.1 | -
Malate transport via diffusion (periplasm to cytosol) | H+ [periplasm] + L-Malate [periplasm] <-> H+ [cytosol] + L-Malate [cytosol] | several | - | - | -
Na+/malate symporter | L-Malate [extracellular space] + Sodium [extracellular space] -> L-Malate [periplasm] + Sodium [periplasm] | several | - | - | -
Sodium proton antiporter (H:NA is 2) | Sodium [cytosol] + 2 H+ [extracellular space] -> 2 H+ [cytosol] + Sodium [extracellular space] | several | - | WP_006564077.1 | -
O-antigen unit (O5) translocase | H+ [periplasm] + Undecaprenyl diphosphate galactose-rhamnose-mannose-abequose-acetyl [cytosol] -> H+ [cytosol] + Undecaprenyl diphosphate galactose-rhamnose-mannose-abequose-acetyl [periplasm] | several | - | - | -
O-antigen unit (O5) translocase | Undecaprenyl diphosphate galactose-rhamnose-mannose-abequose-acetyl [periplasm] -> Undecaprenyl diphosphate galactose-rhamnose-mannose-abequose-acetyl [extracellular space] | several | - | - | -
Octadecanoate transport via proton symport | H+ [periplasm] + Octadecanoate (n-C18:0) [periplasm] -> H+ [cytosol] + Octadecanoate (n-C18:0) [cytosol] | several | - | - | -
Octadecenoate transport via proton symport | H+ [periplasm] + Octadecenoate (n-C18:1) [periplasm] -> H+ [cytosol] + Octadecenoate (n-C18:1) [cytosol] | several | - | - | -
D O Phosphoserine transport inout via proton symport | H+ [extracellular space] + D-O-Phosphoserine [extracellular space] <-> H+ [cytosol] + D-O-Phosphoserine [cytosol] | several | - | - | -
D ribose transport out via ABC system | ATP [cytosol] + H2O [cytosol] + D-Ribose [cytosol] -> ADP [cytosol] + H+ [cytosol] + Phosphate [cytosol] + D-Ribose [extracellular space] | several | - | - | -
L serine reversible transport via proton symport | H+ [extracellular space] + L-Serine [extracellular space] <-> H+ [cytosol] + L-Serine [cytosol] | several | - | WP_006563837.1 | -
Sulfur diffusion | Sulfur [extracellular space] <-> Sulfur [cytosol] | several | - | none (spontaneous) | -
Tetradecanoate transport via proton symport | H+ [extracellular space] + Tetradecanoate (n-C14:0) [extracellular space] -> H+ [cytosol] + Tetradecanoate (n-C14:0) [cytosol] | several | - | - | -
Tetradecanoate transport via proton symport | H+ [periplasm] + Tetradecanoate (n-C14:0) [periplasm] -> H+ [cytosol] + Tetradecanoate (n-C14:0) [cytosol] | several | - | - | -
L-valine transport via ABC system | ATP [cytosol] + H2O [cytosol] + L-Valine [extracellular space] -> ADP [cytosol] + H+ [cytosol] + Phosphate [cytosol] + L-Valine [cytosol] | several | - | - | -
L valine reversible transport via proton symport | H+ [extracellular space] + L-Valine [extracellular space] <-> H+ [cytosol] + L-Valine [cytosol] | several | - | WP_006564522.1 and WP_040499117.1 | -

Subsystem: Transport